Pathway: Bacterial secretion system - Candidatus Liberibacter africanus
KEGG pathway lau03070
Organism: Candidatus Liberibacter africanus (Prokaryotes > Bacteria > Alphaproteobacteria > Liberibacter)
Projected from a reference pathway through KEGG orthologs, so not all of it need apply to this organism.
Class: Environmental Information Processing > Membrane transport

## Genes
G293_04215: bifunctional preprotein translocase subunit SecD/SecF [K12257]
G293_04120: hypothetical protein [K03073]
G293_00365: hypothetical protein [K03075]
G293_00860: preprotein translocase subunit SecY [K03076]
G293_05235: preprotein tranlocase protein [K03210]
G293_02715: putative inner membrane protein translocase component YidC [K03217]
G293_01310: preprotein translocase subunit SecA [K03070; EC 7.4.2.8]
G293_01875: cell division protein [K03110]
G293_02615: preprotein translocase subunit SecB [K03071]
G293_01885: signal recognition particle protein [K03106; EC 3.6.5.4]
